# Streptomycin biosynthesis - Neobacillus oceani
KEGG pathway noce00521
Organism: Neobacillus oceani (Prokaryotes > Bacteria > Bacilli > Neobacillus)
Genes are placed on KEGG's reference pathway by orthology. The organism may not use every step.
Only part of this genome's gene assignments is listed here.
Class: Metabolism > Biosynthesis of other secondary metabolites

Streptomycin is an aminocyclitol-aminoglycoside antibiotic produced by Streptomyces griseus. Streptomycin consists of aminocyclitol (streptidine), 6-deoxyhexose (streptose), and N-methyl-L-glucosamine moieties, which are formed by independent biosynthetic pathways. All of the moieties are derived from D-glucose. The streptidine moiety is synthesized via myo-inositol, which is then oxidized at C-1 and transaminated to give scyllo-inosamine. After phosphorylation, the compound is transamidinated by arginine. The same procedure is repeated at the C-3 position. The streptose moiety is made from D-glucose via a dTDP-glucose pathway. The exact biosynthetic route for the N-methyl-L-glucosamine moiety is unknown, though the biosynthetic gene cluster have been proposed.

## Reactions
  D-Glucose => D-Glucose 6-phosphate. ATP + D-Glucose <=> ADP + D-Glucose 6-phosphate (R00299, EC 2.7.1.2). Catalysed by glucokinase: V1499_14795, V1499_18560.
